# ITPR3
Organism: Homo sapiens
Evidence: text mining, prediction, high-throughput screens or automatic expansion of pathway diagrams; not curated as such by hand
Identifier: Q14573
Protein name: Inositol 1,4,5-trisphosphate-gated calcium channel ITPR3

Text-mined or predicted regulation:
Transcription factors without a cited paper, each regulates transcription of ITPR3: CEBPA [HOCOMOCO, JASPAR, PAZAR, DoRothEA confidence C]; CTCF, E2F4, EGR1, ESR1, ETS1, FOS, FOXA1, FOXP1, GATA2, GATA3, HNF4A, MITF, SOX2, STAT1, TAL1, TFAP2C [PAZAR, DoRothEA confidence D]; E2F1 [ENCODE-proximal]; KLF4, KLF6, ZKSCAN1, ZNF740 [ReMap, DoRothEA confidence D]